Organism: Lactuca sativa
Source: MapMan bin assignment (PLAZA 5.0)

Genes assigned to this bin (1):
- Lsat_1_v5_gn_4_184360

MapMan bin: RNA biosynthesis > RNA polymerase II-dependent transcription > transcription co-activation > SAGA complex > HAT histone acetyltransferase module > component SGF29
Identifier: 15.3.4.3.1.4
Parent bin: RNA biosynthesis > RNA polymerase II-dependent transcription > transcription co-activation > SAGA complex > HAT histone acetyltransferase module
